Polypeptide chain elongation in Streptomyces olivochromogenes

Class: Protein biosynthesis. Proteins placed by automatic annotation (unreviewed entries).

Other members. Genes: efp (SO3561_06749, A0A250VLZ6)
